CDP-diacylglycerol biosynthesis in Papaver somniferum

Class: Phospholipid metabolism. Proteins placed by automatic annotation (unreviewed entries).

Sub-pathway: CDP-diacylglycerol from sn-glycerol 3-phosphate
Step 2 of 3: 1-acylglycerol-3-phosphate O-acyltransferase (EC 2.3.1.51). Genes: C5167_010751 (A0A4Y7K3Z5), C5167_001603 (A0A4Y7KZ52), C5167_045878 (A0A4Y7LFM3)
  a 1-acyl-sn-glycero-3-phosphate + an acyl-CoA = a 1,2-diacyl-sn-glycero-3-phosphate + CoA [RHEA:19709]
Step 3 of 3: phosphatidate cytidylyltransferase (EC 2.7.7.41). Genes: C5167_039099 (A0A4Y7IFE9), C5167_032411 (A0A4Y7KBD7)
  a 1,2-diacyl-sn-glycero-3-phosphate + CTP + H(+) = a CDP-1,2-diacyl-sn-glycerol + diphosphate [RHEA:16229]

Not placed at a step:
Other members. Genes: C5167_040135 (A0A4Y7IIA7), C5167_032548 (A0A4Y7K7S7)
